Organism: Slackia isoflavoniconvertens. Proteins placed by automatic annotation (unreviewed entries).

Sub-pathway: CoA from (R)-pantothenate
Step 1 of 5: pantothenate kinase (EC 2.7.1.33). Genes: coaX (DMP05_00340, A0A3N0ILD0)
  (R)-pantothenate + ATP = (R)-4'-phosphopantothenate + ADP + H(+) [RHEA:16373]
Step 4 of 5: pantetheine-phosphate adenylyltransferase (EC 2.7.7.3). Genes: coaD (DMP05_04935, A0A369LLX8)
  (R)-4'-phosphopantetheine + ATP + H(+) = 3'-dephospho-CoA + diphosphate [RHEA:19801]
Step 5 of 5: dephospho-CoA kinase (EC 2.7.1.24). Genes: coaE (DMP05_00030, A0A3N0IKH2)
  3'-dephospho-CoA + ATP = ADP + CoA + H(+) [RHEA:18245]

Pathway: coenzyme A biosynthesis (cofactor biosynthesis) in Slackia isoflavoniconvertens.
